Methionine Metabolism in Cupriavidus gilardii CR3
Subsystem of EMBL GEMs Cupriavidus gilardii CR3, a genome-scale metabolic model of Cupriavidus gilardii CR3. It holds 16 reactions and 14 genes.
The model file names no subsystems; reactions are grouped by the subsystem or pathway that their identifiers have in BiGG, VMH, KEGG or MetaCyc, so a group may be only a fragment of its pathway.

1. Homoserine O trans acetylase, EC 2.3.1.31
   Acetyl-CoA + L-Homoserine <-> CoA + O Acetyl L homoserine  (cytosol)
   Genes: WP_053821395.1 or FOB47_RS15710 or (metW and WP_082371368.1)

2. O acetylhomoserine  thiol  lyase, EC 2.5.1.49
   Hydrogen sulfide + O Acetyl L homoserine -> Acetate + H+ + L-Homocysteine  (cytosol)
   Genes: FOB47_RS15710

3. Adenosylhomocysteinase, EC 3.3.1.1
   S-Adenosyl-L-homocysteine + H2O <-> Adenosine + L-Homocysteine  (cytosol)
   Genes: ahcY

4. Methionine synthase, EC 2.1.1.13
   5-Methyltetrahydrofolate + L-Homocysteine -> H+ + L-Methionine + 5,6,7,8-Tetrahydrofolate  (cytosol)
   Genes: WP_053824111.1 or metH

5. Methionine adenosyltransferase, EC 2.5.1.6
   ATP + H2O + L-Methionine -> S-Adenosyl-L-methionine + Phosphate + Diphosphate  (cytosol)
   Genes: metK

6. Cytosine 5 methyltransferase, EC 2.1.1.37
   S-Adenosyl-L-methionine + Cytosine <-> S-Adenosyl-L-homocysteine + H+ + 5-Methylcytosine  (cytosol)

7. S-adenosylhomocysteine nucleosidase, EC 3.2.2.9
   S-Adenosyl-L-homocysteine + H2O -> Adenine + S-Ribosyl-L-homocysteine  (cytosol)
   Genes: WP_053822616.1

8. Methionine oxidation (spontaneous)
   Hydrogen peroxide + L-Methionine -> H2O + L-Methionine Sulfoxide  (cytosol)
   Genes: none (spontaneous)

9. L-methionine-S-oxide reductase, EC 1.8.4.14
   L-Methionine Sulfoxide + Reduced thioredoxin -> H2O + L-Methionine + Oxidized thioredoxin  (cytosol)
   Genes: msrA

10. Methionine oxidation 2 (spontaneous)
   Hydrogen peroxide + L-Methionine -> H2O + L-methionine-R-sulfoxide  (cytosol)
   Genes: none (spontaneous)

11. L-methionine-R-sulfoxide reductase, EC 1.8.4.14
   L-methionine-R-sulfoxide + Reduced thioredoxin -> H2O + L-Methionine + Oxidized thioredoxin  (cytosol)
   Genes: msrA or (trxA and msrB) or (WP_043438621.1 and msrB) or (trxA and msrB)

12. METS, EC 2.1.1.13
   5-Methyltetrahydrofolate + L-Homocysteine -> L-Methionine + 5,6,7,8-Tetrahydrofolate  (cytosol)
   Genes: WP_053824111.1 or metH

13. Homoserine O-succinyltransferase, EC 2.3.1.46
   L-Homoserine + Succinyl-CoA -> CoA + O-Succinyl-L-homoserine  (cytosol)

14. O-succinylhomoserine lyase (L-cysteine), EC 2.5.1.48
   L-Cysteine + O-Succinyl-L-homoserine -> L-Cystathionine + H+ + Succinate  (cytosol)
   Genes: FOB47_RS15710

15. Cystathionine b-lyase, EC 4.4.1.8
   L-Cystathionine + H2O -> L-Homocysteine + Ammonium + Pyruvate  (cytosol)
   Genes: FOB47_RS15710 or WP_053821861.1

16. O-succinylhomoserine lyase (H2S), EC 2.5.1.48
   Hydrogen sulfide + O-Succinyl-L-homoserine -> H+ + L-Homocysteine + Succinate  (cytosol)
   Genes: FOB47_RS15710

Genes: ahcY, WP_053822616.1, FOB47_RS15710, WP_053821861.1, WP_053821395.1, metW, WP_082371368.1, metK, WP_053824111.1, metH, msrA, trxA, msrB, WP_043438621.1